S-adenosylmethioninamine biosynthesis in Macrococcus hajekii

Class: Amine and polyamine biosynthesis. Proteins placed by automatic annotation (unreviewed entries).

Sub-pathway: S-adenosylmethioninamine from S-adenosyl-L-methionine
Step 1 of 1: adenosylmethionine decarboxylase (EC 4.1.1.50). Genes: speH (ERX37_09500, A0A4R6BIE0)
  S-adenosyl-L-methionine + H(+) = S-adenosyl 3-(methylsulfanyl)propylamine + CO2 [RHEA:15981]
